Organism: Chlorocebus sabaeus
Source: Rat Genome Database Pathway Ontology annotations
Evidence codes: ISO sequence orthology

Genes annotated directly (114):
- SNRNP200 (small nuclear ribonucleoprotein U5 subunit 200): ISO PMID:23454554
- SNRPA (small nuclear ribonucleoprotein polypeptide A): ISO PMID:23592432
- SF1 (splicing factor 1): ISO PMID:19239890
- HNRNPA1 (heterogeneous nuclear ribonucleoprotein A1): ISO PMID:17537823
- LSM5 (LSM5 homolog, U6 small nuclear RNA and mRNA degradation associated): ISO PMID:17537823
- RNPS1 (RNA binding protein with serine rich domain 1): ISO PMID:15145352
- DHX16 (DEAH-box helicase 16): ISO PMID:23454554
- SF3B4 (splicing factor 3b subunit 4): ISO PMID:17537823
- PRPF19 (pre-mRNA processing factor 19): ISO PMID:23742842
- PRPF3 (pre-mRNA processing factor 3): ISO PMID:19239890
- CWC15: ISO PMID:23742842
- DDX42 (DEAD-box helicase 42): ISO PMID:17537823
- SF3A2 (splicing factor 3a subunit 2): ISO PMID:17537823
- U2AF1 (U2 small nuclear RNA auxiliary factor 1): ISO PMID:19239890
- U2AF2 (U2 small nuclear RNA auxiliary factor 2): ISO PMID:19239890
- DDX39B (DExD-box helicase 39B): ISO PMID:23454554
- RBM8A (RNA binding motif protein 8A): ISO PMID:15145352
- HNRNPA0 (heterogeneous nuclear ribonucleoprotein A0): ISO PMID:17537823
- MBNL1 (muscleblind like splicing regulator 1): ISO PMID:23498935
- PPIH (peptidylprolyl isomerase H): ISO PMID:18544344
- HNRNPH3 (heterogeneous nuclear ribonucleoprotein H3): ISO PMID:17537823
- SRRM4 (serine/arginine repetitive matrix 4): ISO PMID:23498935
- SF3B1 (splicing factor 3b subunit 1): ISO PMID:17537823
- PLRG1 (pleiotropic regulator 1): ISO PMID:23742842
- LSM4 (LSM4 homolog, U6 small nuclear RNA and mRNA degradation associated): ISO PMID:17537823
- PTBP1 (polypyrimidine tract binding protein 1): ISO PMID:23385723
- PRPF4 (pre-mRNA splicing tri-snRNP complex factor PRPF4): ISO PMID:19239890
- SF3B6 (splicing factor 3b subunit 6): ISO PMID:17537823
- SRSF5 (serine and arginine rich splicing factor 5): ISO PMID:17537823
- HNRNPR (heterogeneous nuclear ribonucleoprotein R): ISO PMID:17537823
- CTNNBL1 (catenin beta like 1): ISO PMID:23742842
- SF3A3 (splicing factor 3a subunit 3): ISO PMID:17537823
- DDX23 (DEAD-box helicase 23): ISO PMID:19239890
- BUD31: ISO PMID:23742842
- PRPF6 (pre-mRNA processing factor 6): ISO PMID:19239890
- SYNCRIP (synaptotagmin binding cytoplasmic RNA interacting protein): ISO PMID:17537823
- HNRNPH1 (heterogeneous nuclear ribonucleoprotein H1): ISO PMID:17537823
- LSM2 (LSM2 homolog, U6 small nuclear RNA and mRNA degradation associated): ISO PMID:17537823
- CRNKL1 (crooked neck pre-mRNA splicing factor 1): ISO PMID:23742842
- SNRPD3 (small nuclear ribonucleoprotein D3 polypeptide): ISO PMID:17537823
- QKI (QKI, KH domain containing RNA binding): ISO PMID:23385723
- SNRPB2 (small nuclear ribonucleoprotein polypeptide B2): ISO PMID:17537823
- HNRNPK (heterogeneous nuclear ribonucleoprotein K): ISO PMID:17537823
- PRPF18 (pre-mRNA processing factor 18): ISO PMID:24452469
- LSM6 (LSM6 homolog, U6 small nuclear RNA and mRNA degradation associated): ISO PMID:17537823
- LSM8 (LSM8 homolog, U6 small nuclear RNA associated): ISO PMID:17537823
- HNRNPU (heterogeneous nuclear ribonucleoprotein U): ISO PMID:17537823
- SNRPC (small nuclear ribonucleoprotein polypeptide C): ISO PMID:23592432
- SRSF2 (serine and arginine rich splicing factor 2): ISO PMID:17537823
- DHX15 (DEAH-box helicase 15): ISO PMID:23454554
- PRPF8 (pre-mRNA processing factor 8): ISO PMID:23592432
- SRSF10 (serine and arginine rich splicing factor 10): ISO PMID:17537823
- HSPA8 (heat shock protein family A (Hsp70) member 8): ISO PMID:23742842
- SRRM2 (serine/arginine repetitive matrix 2): ISO PMID:17537823
- PPIL3 (peptidylprolyl isomerase like 3): ISO PMID:18544344
- SNW1 (SNW domain containing 1): ISO PMID:23742842
- ISY1: ISO PMID:23742842
- PPIL2 (peptidylprolyl isomerase like 2): ISO PMID:18544344
- RBMX (RNA binding motif protein X-linked): ISO PMID:17537823
- SRSF7 (serine and arginine rich splicing factor 7): ISO PMID:17537823
- SLU7: ISO PMID:24452469
- SRSF1 (serine and arginine rich splicing factor 1): ISO PMID:17537823
- SRRM1 (serine and arginine repetitive matrix 1): ISO PMID:15145352
- PRPF31 (pre-mRNA processing factor 31): ISO PMID:19239890
- AAR2 (AAR2 splicing factor): ISO PMID:23592432
- SNRPE (small nuclear ribonucleoprotein polypeptide E): ISO PMID:17537823
- PPIG (peptidylprolyl isomerase G): ISO PMID:18544344
- SNRPG (small nuclear ribonucleoprotein polypeptide G): ISO PMID:17537823
- MAGOHB (mago homolog B, exon junction complex subunit): ISO PMID:15145352
- HNRNPM (heterogeneous nuclear ribonucleoprotein M): ISO PMID:17537823
- SRSF12 (serine and arginine rich splicing factor 12): ISO PMID:17537823
- SRSF6 (serine and arginine rich splicing factor 6): ISO PMID:17537823
- PPIL1 (peptidylprolyl isomerase like 1): ISO PMID:18544344
- SRSF4 (serine and arginine rich splicing factor 4): ISO PMID:17537823
- SYF2 (SYF2 pre-mRNA splicing factor): ISO PMID:23742842
- SRSF3 (serine and arginine rich splicing factor 3): ISO PMID:17537823
- EFTUD2 (elongation factor Tu GTP binding domain containing 2): ISO PMID:23454554
- SNU13 (small nuclear ribonucleoprotein 13): ISO PMID:19239890
- LSM3 (LSM3 homolog, U6 small nuclear RNA and mRNA degradation associated): ISO PMID:17537823
- HNRNPA3 (heterogeneous nuclear ribonucleoprotein A3): ISO PMID:17537823
- SNRPD2 (small nuclear ribonucleoprotein D2 polypeptide): ISO PMID:17537823
- EIF4A3 (eukaryotic translation initiation factor 4A3): ISO PMID:15145352
- TXNL4A (thioredoxin like 4A): ISO PMID:19239890
- HNRNPA2B1 (heterogeneous nuclear ribonucleoprotein A2/B1): ISO PMID:17537823
- DHX8 (DEAH-box helicase 8): ISO PMID:23454554
- SF3B2 (splicing factor 3b subunit 2): ISO PMID:17537823
- SNRPA1 (small nuclear ribonucleoprotein polypeptide A'): ISO PMID:17537823
- SNRPB (small nuclear ribonucleoprotein polypeptides B and B1): ISO PMID:17537823
- SRSF9 (serine and arginine rich splicing factor 9): ISO PMID:17537823
- HNRNPAB (heterogeneous nuclear ribonucleoprotein A/B): ISO PMID:17537823
- SF3A1 (splicing factor 3a subunit 1): ISO PMID:17537823
- HNRNPD (heterogeneous nuclear ribonucleoprotein D): ISO PMID:17537823
- DHX38 (DEAH-box helicase 38): ISO PMID:23454554
- HNRNPL (heterogeneous nuclear ribonucleoprotein L): ISO PMID:17537823
- CCDC12 (coiled-coil domain containing 12): ISO PMID:23742842
- SRSF11 (serine and arginine rich splicing factor 11): ISO PMID:17537823
- PNN (pinin, desmosome associated protein): ISO PMID:15145352
- RBM22 (RNA binding motif protein 22): ISO PMID:23742842
- SNRNP70 (small nuclear ribonucleoprotein U1 subunit 70): ISO PMID:23592432
- SF3B3 (splicing factor 3b subunit 3): ISO PMID:17537823
- SART3: ISO PMID:23592432
- AQR (aquarius intron-binding spliceosomal factor): ISO PMID:23742842
- DDX46 (DEAD-box helicase 46): ISO PMID:23454554
- SNRPF (small nuclear ribonucleoprotein polypeptide F): ISO PMID:17537823
- PTBP2 (polypyrimidine tract binding protein 2): ISO PMID:23498935
- PPIE (peptidylprolyl isomerase E): ISO PMID:18544344
- SNRPD1 (small nuclear ribonucleoprotein D1 polypeptide): ISO PMID:17537823
- CDC5L (cell division cycle 5 like): ISO PMID:23742842
- LSM7 (LSM7 homolog, U6 small nuclear RNA and mRNA degradation associated): ISO PMID:17537823
- SF3B5 (splicing factor 3b subunit 5): ISO PMID:17537823
- HNRNPC (heterogeneous nuclear ribonucleoprotein C): ISO PMID:17537823
- XAB2 (XPA binding protein 2): ISO PMID:23742842
- BCAS2 (BCAS2 pre-mRNA processing factor): ISO PMID:23742842
- TIAL1 (TIA1 cytotoxic granule associated RNA binding protein like 1): ISO PMID:23385723

Pathway: spliceosome pathway
The spliceosome is a multimegadalton ribonucleoprotein complex that removes the exons to produce the mature mRNA, including several mature mRNAs from a single RNA transcript via alternative splicing. A complex assembly/disassembly  pathway mediates the two chemical steps of a splicing event.  lncRNAs are also frequently spliced.
Identifier: PW:0001073
Parent terms: is a mRNA maturation pathway; is a lncRNA maturation pathway
